Protein modification > acetylation > N-terminal acetylase (NatG/NAA70)
Cucumis sativus, MapMan bin assignment (MapMan store resource 536)

Identifier: 18.2.6
Parent bin: Protein modification > acetylation

Genes assigned to this bin (1):
- csav3_6g036450
